MapMan bin: Photosynthesis > photophosphorylation > cytochrome b6/f complex > assembly > CCS cytochrome f/c6 maturation system (system II) > assembly factor (Ccs5/CcdA)
Species: Miscanthus sinensis
Database: MapMan bin assignment (PLAZA 5.0)
Identifier: 1.1.2.9.2.3
Parent bin: Photosynthesis > photophosphorylation > cytochrome b6/f complex > assembly > CCS cytochrome f/c6 maturation system (system II)

Genes assigned to this bin (2):
- Misin10G014900
- MisinT471200
